alpha-Linolenic acid metabolism - Bombus affinis (rusty patched bumble bee)
KEGG pathway baff00592
Organism: Bombus affinis (rusty patched bumble bee) (Eukaryotes > Animals > Insects > Hymenoptera)
The steps and any description are KEGG's general ones. This genome's genes are matched to them by orthology.
Class: Metabolism > Lipid metabolism

## Reactions
OPC8-CoA => trans-2-Enoyl-OPC8-CoA. OPC8-CoA + FAD <=> trans-2-Enoyl-OPC8-CoA + FADH2 (R07888, EC 1.3.3.6). Catalysed by acyl-CoA oxidase: 126920149, 126923801, 126923802, 126923803, 126924496.
OPC6-CoA => trans-2-Enoyl-OPC6-CoA. OPC6-CoA + FAD <=> trans-2-Enoyl-OPC6-CoA + FADH2 (R07892, EC 1.3.3.6). Catalysed by acyl-CoA oxidase: 126920149, 126923801, 126923802, 126923803, 126924496.
OPC4-CoA => trans-2-Enoyl-OPC4-CoA. OPC4-CoA + FAD <=> trans-2-Enoyl-OPC4-CoA + FADH2 (R07896, EC 1.3.3.6). Catalysed by acyl-CoA oxidase: 126920149, 126923801, 126923802, 126923803, 126924496.
Phosphatidylcholine => (9Z,12Z,15Z)-Octadecatrienoic acid. Phosphatidylcholine + H2O <=> 1-Acyl-sn-glycero-3-phosphocholine + (9Z,12Z,15Z)-Octadecatrienoic acid (R07859, EC 3.1.1.4). Catalysed by secretory phospholipase A2: 126921670, Pla2 (126922743), GXIVsPLA2 (126923008), 126924779, 126924857, 126928699; calcium-independent phospholipase A2: iPLA2-VIA (126923108).
